Organism: Metschnikowia aff. pulcherrima. Proteins placed by automatic annotation (unreviewed entries).

Sub-pathway: L-arginine from L-ornithine and carbamoyl phosphate
Step 3 of 3: argininosuccinate lyase (EC 4.3.2.1). Genes: MPUL0B06130 (METSCH_B06130, A0A4P6XNR7)
  2-(N(omega)-L-arginino)succinate = fumarate + L-arginine [RHEA:24020]

Sub-pathway: N(2)-acetyl-L-ornithine from L-glutamate
Step 1 of 4: amino-acid N-acetyltransferase (EC 2.3.1.1). Genes: MPUL0B08560 (METSCH_B08560, A0A4P6XLJ1)
  L-glutamate + acetyl-CoA = N-acetyl-L-glutamate + CoA + H(+) [RHEA:24292]
Step 1 of 4: amino-acid N-acetyltransferase (EC 2.3.1.1); glutamate N-acetyltransferase (EC 2.3.1.35). Genes: MPUL0A08260 (METSCH_A08260, A0A4P6XG41)
  L-glutamate + acetyl-CoA = N-acetyl-L-glutamate + CoA + H(+) [RHEA:24292]
  N(2)-acetyl-L-ornithine + L-glutamate = N-acetyl-L-glutamate + L-ornithine [RHEA:15349]

Not placed at a step:
Other members. Genes: MPUL0E00530 (METSCH_E00530, A0A4P6XRT6), MPUL0D05390 (METSCH_D05390, A0A4P6XSV0), MPUL0A04920 (METSCH_A04920, A0A4V1ADI8)

Pathway: L-arginine biosynthesis (amino-acid biosynthesis) in Metschnikowia aff. pulcherrima.
